Organism: Homo sapiens. Proteins placed by automatic annotation (unreviewed entries).

Member: protein-synthesizing GTPase (EC 3.6.5.3). Genes: GFM1 (E5KND5)
  GTP + H2O = GDP + phosphate + H(+) [RHEA:19669]

Pathway: polypeptide chain elongation (protein biosynthesis) in Homo sapiens.
